# Coenzyme metabolism > tetrahydrofolate metabolism > dihydrofolate reductase

Organism: Daucus carota
Source: MapMan bin assignment (PLAZA 5.0)

Genes assigned to this bin (2):
- DCAR_003660
- DCAR_022987

Identifier: 7.5.5
Parent bin: Coenzyme metabolism > tetrahydrofolate metabolism
